MapMan bin: Cell wall organisation > lignin > monolignol biosynthesis > Cyt-P450 hydroxylase electron supply > NADPH:cytochrome P450 reductase (ATR)
Species: Manihot esculenta
Database: MapMan bin assignment (MapMan store resource 540)
Identifier: 21.6.1.10.1
Parent bin: Cell wall organisation > lignin > monolignol biosynthesis > Cyt-P450 hydroxylase electron supply

Genes assigned to this bin (3):
- LOC110599615 (NADPH--cytochrome P450 reductase)
- LOC110606519 (NADPH--cytochrome P450 reductase)
- LOC110606520 (NADPH--cytochrome P450 reductase)
